Peptidyl-diphthamide biosynthesis in Meyerozyma guilliermondii ATCC 6260

Class: Protein modification. Proteins placed by automatic annotation (unreviewed entries).

Member: 2-(3-amino-3-carboxypropyl)histidine synthase (EC 2.5.1.108). Genes: PGUG_05659 (A5DQV8)
  L-histidyl-[translation elongation factor 2] + S-adenosyl-L-methionine = 2-[(3S)-amino-3-carboxypropyl]-L-histidyl-[translation elongation factor 2] + S-methyl-5'-thioadenosine + H(+) [RHEA:36783]
Member: diphthine methyl ester synthase (EC 2.1.1.314). Genes: PGUG_04761 (A5DNB0)
  2-[(3S)-amino-3-carboxypropyl]-L-histidyl-[translation elongation factor 2] + 4 S-adenosyl-L-methionine = diphthine methyl ester-[translation elongation factor 2] + 4 S-adenosyl-L-homocysteine + 3 H(+) [RHEA:42652]
Member. Genes: PGUG_01008 (A5DCK3)
  [3Fe-4S](1+)-[protein] + Fe(2+)-[Dph3] = [3Fe-4S](0)-[protein] + Fe(3+)-[Dph3] [RHEA:71235]
  2 [3Fe-4S](0)-[protein] + 2 Fe(2+)-[Dph3] + NADH = 2 [4Fe-4S](1+)-[protein] + 2 [Dph3] + NAD(+) + H(+) [RHEA:71239]
Other members. Genes: PGUG_01369 (A5DDL8), PGUG_05647 (A5DQU6)
